Organism: Durio zibethinus
Source: MapMan bin assignment (PLAZA 5.0)

Genes assigned to this bin (1):
- Duzib213G0852

MapMan bin: Amino acid metabolism > degradation > branched-chain amino acid > acyl-CoA dehydrogenase oxidation > ETF electron transfer flavoprotein heterodimer > subunit alpha
Identifier: 4.2.7.8.1.1
Parent bin: Amino acid metabolism > degradation > branched-chain amino acid > acyl-CoA dehydrogenase oxidation > ETF electron transfer flavoprotein heterodimer
